A KEGG organism pathway
Organism: Cucurbita pepo subsp. pepo (vegetable marrow) (Eukaryotes > Plants > Eudicots > Cucumber family)
Derived from the reference map by orthology, which does not show that the pathway is active here.

[Reactions]
- Apigenin => Luteolin. Apigenin + [Reduced NADPH---hemoprotein reductase] + Oxygen <=> Luteolin + [Oxidized NADPH---hemoprotein reductase] + H2O (R06537, EC 1.14.14.82). Catalysed by flavonoid 3'-monooxygenase: TT7 (111792334).
- Kaempferol => Quercetin. Kaempferol + [Reduced NADPH---hemoprotein reductase] + Oxygen <=> Quercetin + [Oxidized NADPH---hemoprotein reductase] + H2O (R06538, EC 1.14.14.82). Catalysed by flavonoid 3'-monooxygenase: TT7.
- Isoquercitrin => Quercetin 3-O-beta-D-glucosyl-(1->2)-beta-D-glucoside. Isoquercitrin + UDP-glucose <=> Quercetin 3-O-beta-D-glucosyl-(1->2)-beta-D-glucoside + UDP (R06812, EC 2.4.1.239). Catalysed by flavonol-3-O-glucoside/galactoside glucosyltransferase: 111787004, 111811698, 111792916.
- Kaempferol 3-O-glucoside => Kaempferol 3-O-beta-D-glucosyl-(1->2)-beta-D-glucoside. Kaempferol 3-O-glucoside + UDP-glucose <=> Kaempferol 3-O-beta-D-glucosyl-(1->2)-beta-D-glucoside + UDP (R06804, EC 2.4.1.239). Catalysed by flavonol-3-O-glucoside/galactoside glucosyltransferase: 111787004, 111811698, 111792916.
- Kaempferol-3-O-galactoside => Kaempferol 3-O-beta-D-glucosylgalactoside. Kaempferol-3-O-galactoside + UDP-glucose <=> Kaempferol 3-O-beta-D-glucosylgalactoside + UDP (R08128, EC 2.4.1.-). Catalysed by flavonol-3-O-glucoside/galactoside glucosyltransferase: 111787004, 111811698, 111792916.

This pathway is Flavone and flavonol biosynthesis - Cucurbita pepo subsp. pepo (vegetable marrow).
KEGG pathway cpep00944
Class: Metabolism > Biosynthesis of other secondary metabolites
